L-proline biosynthesis in Hirschia baltica ATCC 49814

Class: Amino-acid biosynthesis. Proteins placed by automatic annotation (unreviewed entries).

Sub-pathway: L-glutamate 5-semialdehyde from L-glutamate
Step 1 of 2: glutamate 5-kinase (EC 2.7.2.11). Genes: proB (Hbal_0165, C6XL38)
  L-glutamate + ATP = L-glutamyl 5-phosphate + ADP [RHEA:14877]
Step 2 of 2: glutamate-5-semialdehyde dehydrogenase (EC 1.2.1.41). Genes: proA (Hbal_0164, C6XL37)
  L-glutamate 5-semialdehyde + phosphate + NADP(+) = L-glutamyl 5-phosphate + NADPH + H(+) [RHEA:19541]

Sub-pathway: L-proline from L-glutamate 5-semialdehyde
Step 1 of 1: pyrroline-5-carboxylate reductase (EC 1.5.1.2). Genes: proC (Hbal_2574, C6XP69)
  L-proline + NAD(+) = (S)-1-pyrroline-5-carboxylate + NADH + 2 H(+) [RHEA:14105]
  L-proline + NADP(+) = (S)-1-pyrroline-5-carboxylate + NADPH + 2 H(+) [RHEA:14109]
Step 1 of 1: pyrroline-5-carboxylate reductase (EC 1.5.1.2). Genes: proC (Hbal_0311, C6XLV7)
  L-proline + NADP(+) = (S)-1-pyrroline-5-carboxylate + NADPH + 2 H(+) [RHEA:14109]
  L-proline + NAD(+) = (S)-1-pyrroline-5-carboxylate + NADH + 2 H(+) [RHEA:14105]
